Cell wall organisation > pectin > rhamnogalacturonan II
Manihot esculenta, MapMan bin assignment (MapMan store resource 540)

Identifier: 21.3.3
Parent bin: Cell wall organisation > pectin
Child terms with annotated genes: Cell wall organisation > pectin > rhamnogalacturonan II > biosynthesis (7)

Cell wall organisation > pectin > rhamnogalacturonan II > biosynthesis (7):
- LOC110600094 (sialyltransferase-like protein 2)
- LOC110612326 (3-deoxy-manno-octulosonate cytidylyltransferase, mitochondrial)
- LOC110614019 (sialyltransferase-like protein 1)
- LOC110616243 (UDP-D-xylose:L-fucose alpha-1,3-D-xylosyltransferase MGP4)
- LOC110617579 (UDP-D-xylose:L-fucose alpha-1,3-D-xylosyltransferase MGP4)
- LOC110627357 (probable arabinose 5-phosphate isomerase)
- manes.s031600
